MapMan bin: RNA processing > organelle machinery > RNA homeostasis > plastidial mRNA stabilisation > stability factor (PPR287)
Species: Beta vulgaris subsp. vulgaris
Database: MapMan bin assignment (MapMan store resource 534)
Identifier: 16.6.3.3.8
Parent bin: RNA processing > organelle machinery > RNA homeostasis > plastidial mRNA stabilisation

Genes assigned to this bin (2):
- bv8_188130_uqyq
- bv5_112160_kqmc
